One subsystem of Gut microbiome atlas model msp_1997, a genome-scale metabolic model of unclassified Ruminococcaceae (metagenomic species pangenome msp_1997): 22 reactions.
The model file names no subsystems; reactions are grouped by the subsystem or pathway that their identifiers have in BiGG, VMH, KEGG or MetaCyc, so a group may be only a fragment of its pathway.

reaction | equation | compartment | EC | gene rule | PMID
UTP:alpha-D-glucose-1-phosphate uridylyltransferase | UTP + Glucose-1-phosphate ⇌ PPi + UDP-glucose | cytosol | 2.7.7.9 | - | -
UDPglucose:NAD+ oxidoreductase | H2O + 2 NAD + UDP-glucose → 2 NADH + 3 H+ + UDPglucuronate | cytosol | 1.1.1.22 | - | -
D-xylose:NADP+ 1-oxidoreductase | NADP + Xylose ⇌ NADPH + H+ + D-Xylonolactone | cytosol | 1.1.1.179 | - | -
D-Xylose ketol-isomerase | Xylose ⇌ D-Lyxulose | cytosol | 5.3.1.5 | - | -
ATP:D-xylulose 5-phosphotransferase | ATP + D-Lyxulose → ADP + D-Xylulose5-phosphate | cytosol | 2.7.1.17 | - | -
L-ribulose-5-phosphate 4-epimerase | L-ribulose-5-phosphate ⇌ D-Xylulose5-phosphate | cytosol | 5.1.3.4 | - | -
D-Ribitol-5-phosphate:NADP+ 2-oxidoreductase | NADP + Ribitol 5-phosphate ⇌ NADPH + H+ + D-Ribulose5-phosphate | cytosol | 1.1.1.137 | - | -
ATP:D-ribulose 5-phosphotransferase | ATP + D-Ribulose → ADP + D-Ribulose5-phosphate | cytosol | 2.7.1.16, 2.7.1.47 | - | -
D-Altronate hydro-lyase | D-Altronate → H2O + 2-keto-3-deoxygluconate | cytosol | 4.2.1.7 | - | -
2-Dehydro-3-deoxy-D-gluconate:NAD+ 5-oxidoreductase | NADH + H+ + 2,5-Diketo-3-deoxy-D-gluconate → NAD + 2-keto-3-deoxygluconate | cytosol | 1.1.1.125, 1.1.1.127 | - | -
L-Arabitol:NAD+ 1-oxidoreductase | NADH + H+ + L-Arabinose → NAD + L-Lyxitol | cytosol | 1.1.1.21 | - | -
L-Arabitol:NADP+ 1-oxidoreductase | NADPH + H+ + L-Arabinose → NADP + L-Lyxitol | cytosol | 1.1.1.21 | - | -
L-Arabinose ketol-isomerase | L-Arabinose ⇌ L-Ribulose | cytosol | 5.3.1.4 | - | -
ATP:L-ribulose 5-phosphotransferase | ATP + L-Ribulose → ADP + L-ribulose-5-phosphate | cytosol | 2.7.1.16 | - | -
ATP:L-rhamnulose 1-phosphotransferase | ATP + L-Lyxulose ⇌ ADP + L-Xylulose 1-phosphate | cytosol | 2.7.1.5 | - | -
D-Altronate:NAD+ 3-oxidoreductase | NAD + D-Altronate ⇌ NADH + H+ + D-Tagaturonate | cytosol | 1.1.1.58 | - | -
D-Galacturonate ketol-isomerase | D-Galacturonate ⇌ D-Tagaturonate | cytosol | 5.3.1.12 | - | -
CTP:D-ribitol-5-phosphate cytidylyltransferase | CTP + Ribitol 5-phosphate ⇌ PPi + CDP-ribitol | cytosol | 2.7.7.40 | - | -
D-mannonate hydro-lyase | D-Mannonate → H2O + 2-keto-3-deoxygluconate | cytosol | 4.2.1.8 | - | -
rxn05122 | H2O + Digalacturonate → 2 D-Galacturonate | cytosol | 3.2.1.67 | - | -
beta-D-Glucuronoside glucuronosohydrolase | H2O + Glucuronide → Alcohol + Glucuronate | cytosol | 3.2.1.31 | - | -
D-Glucuronate ketol-isomerase | Glucuronate ⇌ D-Fructuronate | cytosol | 5.3.1.12 | - | -

Subsystem: Pentose and glucuronate interconversions